Organism: Xylophilus rhododendri KACC 21265, genome GCF_009906855.1 (Betaproteobacteria); 4 of 6 orthologous groups of one pathway present.

- PpsA, Phosphoenolpyruvate synthase/pyruvate phosphate dikinase (COG0574; EC 2.7.9.1;EC 2.7.9.2): GT347_RS22765 (WP_160554360.1, 796 aa)
  pyruvate + phosphate + ATP = phosphoenolpyruvate + AMP + diphosphate + H(+); pyruvate + ATP + H2O = phosphoenolpyruvate + AMP + phosphate + 2 H(+)
- PckG, Phosphoenolpyruvate carboxykinase, GTP-dependent (COG1274; EC 4.1.1.32): GT347_RS12680 (WP_160552286.1, 624 aa)
  oxaloacetate + GTP = phosphoenolpyruvate + GDP + CO2
- Fbp, Fructose-1,6-bisphosphatase (COG0158; EC 3.1.3.11): GT347_RS04965 (WP_160550909.1, 334 aa)
  beta-D-fructose 1,6-bisphosphate + H2O = beta-D-fructose 6-phosphate + phosphate
- SuhB, Archaeal fructose-1,6-bisphosphatase (COG0483; EC 3.1.3.11): GT347_RS25935 (WP_160554932.1, 319 aa)
  beta-D-fructose 1,6-bisphosphate + H2O = beta-D-fructose 6-phosphate + phosphate
Not found in this genome: PckA (COG1866), FbpC (COG3855)

Pathway or system: Gluconeogenesis.
